L-histidine degradation into L-glutamate in [Actinomadura] parvosata subsp. kistnae

Class: Amino-acid degradation. Proteins placed by automatic annotation (unreviewed entries).

Sub-pathway: N-formimidoyl-L-glutamate from L-histidine
Step 1 of 3: histidine ammonia-lyase (EC 4.3.1.3). Genes: BKM31_04300 (A0A1U9ZSA6)
  L-histidine = trans-urocanate + NH4(+) [RHEA:21232]
Step 2 of 3: urocanate hydratase (EC 4.2.1.49). Genes: hutU (BKM31_35920, A0A1V0A7D4)
  4-imidazolone-5-propanoate = trans-urocanate + H2O [RHEA:13101]
Step 3 of 3: imidazolonepropionase (EC 3.5.2.7). Genes: hutI (BKM31_35885, A0A1V0A7D3)
  4-imidazolone-5-propanoate + H2O = N-formimidoyl-L-glutamate [RHEA:23660]
